Glycolysis in Henningerozyma blattae
Subsystem of ecModel_batch_curated (Yeast-Species-GEMs, ec_Tetrapisispora_blattae_GEM), a genome-scale metabolic model of Henningerozyma blattae. It holds 125 reactions and 48 genes.

- 3-methyl-2-oxobutanoate + H+ -> CO2 + isobutyraldehyde in the cytoplasm. 3-methyl-2-oxobutanoate decarboxylase (EC 4.1.1.-, 4.1.1.1, 4.1.1.43, 4.1.1.74), encoded by I2H4Q9_TETBL or I2H4Q9_TETBL or I2H333_TETBL or I2H4Q9_TETBL or I2GZZ6_TETBL.
- H+ + isobutyraldehyde + NADPH -> isobutanol + NADP(+) in the cytoplasm. aldehyde dehydrogenase (isobutyl alcohol, NADP) (EC 1.1.1.2), encoded by I2GWF4_TETBL or I2GVC0_TETBL.
- acetaldehyde + H2O + NADP(+) -> acetate + 2 H+ + NADPH in the cytoplasm. aldehyde dehydrogenase (acetaldehyde, NADP) (EC 1.2.1.4), encoded by I2H5S2_TETBL.
- acetate + ATP + CoA -> pmet_r_0112 in the cytoplasm. acetyl-CoA synthetase (arm), encoded by I2H7P1_TETBL or I2H431_TETBL.
- pmet_r_0112 + 4.1708e-06 prot_I2H7P1 -> acetyl-CoA + AMP + diphosphate in the cytoplasm. acetyl-CoA synthetase (No1), encoded by I2H7P1_TETBL.
- pmet_r_0112 + 4.1708e-06 prot_I2H431 -> acetyl-CoA + AMP + diphosphate in the cytoplasm. acetyl-CoA synthetase (No2), encoded by I2H431_TETBL.
- H2O + indol-3-ylacetaldehyde + NADP(+) -> 2 H+ + indole-3-acetate + NADPH in the cytoplasm. aldehyde dehydrogenase (indole-3-acetaldehyde, NADP) (EC 1.2.1.4), encoded by I2H5S2_TETBL.
- H+ + isobutyraldehyde + NADH -> pmet_r_0182 in the cytoplasm. aldehyde dehydrogenase (isobutyl alcohol, NAD) (arm), encoded by I2H4U6_TETBL or I2H8S2_TETBL or I2H4U6_TETBL or I2H3Z8_TETBL.
- 8.0515e-06 prot_I2H4U6 + pmet_r_0182 -> isobutanol + NAD in the cytoplasm. aldehyde dehydrogenase (isobutyl alcohol, NAD) (No1), encoded by I2H4U6_TETBL.
- 8.0515e-06 prot_I2H8S2 + pmet_r_0182 -> isobutanol + NAD in the cytoplasm. aldehyde dehydrogenase (isobutyl alcohol, NAD) (No2), encoded by I2H8S2_TETBL.
- 8.0515e-06 prot_I2H3Z8 + pmet_r_0182 -> isobutanol + NAD in the cytoplasm. aldehyde dehydrogenase (isobutyl alcohol, NAD) (No3), encoded by I2H4U6_TETBL.
- (S)-3-methyl-2-oxopentanoate + H+ -> 2-methylbutanal + CO2 in the cytoplasm. 3-methyl-2-oxopentanoate decarboxylase (EC 4.1.1.-, 4.1.1.1, 4.1.1.43, 4.1.1.74), encoded by I2H4Q9_TETBL or I2H4Q9_TETBL or I2H333_TETBL or I2H4Q9_TETBL or I2GZZ6_TETBL.
- 2-methylbutanal + H+ + NADPH -> 2-methylbutanol + NADP(+) in the cytoplasm. aldehyde dehydrogenase (2-methylbutanol, NADP) (EC 1.1.1.-, 1.1.1.2), encoded by I2GWE1_TETBL or I2GVD0_TETBL or I2GWF4_TETBL or I2GVC0_TETBL.
- 2-methylbutanal + H+ + NADH -> pmet_r_0166 in the cytoplasm. aldehyde dehydrogenase (2-methylbutanol, NAD) (arm), encoded by I2H4U6_TETBL or I2H8S2_TETBL or I2H4U6_TETBL or I2H3Z8_TETBL.
- pmet_r_0166 + 8.0515e-06 prot_I2H4U6 -> 2-methylbutanol + NAD in the cytoplasm. aldehyde dehydrogenase (2-methylbutanol, NAD) (No1), encoded by I2H4U6_TETBL.
- pmet_r_0166 + 8.0515e-06 prot_I2H8S2 -> 2-methylbutanol + NAD in the cytoplasm. aldehyde dehydrogenase (2-methylbutanol, NAD) (No2), encoded by I2H8S2_TETBL.
- pmet_r_0166 + 8.0515e-06 prot_I2H3Z8 -> 2-methylbutanol + NAD in the cytoplasm. aldehyde dehydrogenase (2-methylbutanol, NAD) (No3), encoded by I2H4U6_TETBL.
- 4-methyl-2-oxopentanoate + H+ -> 3-methylbutanal + CO2 in the cytoplasm. 4-methyl-2-oxopentanoate decarboxylase (EC 4.1.1.-), encoded by I2H4Q9_TETBL or I2H4Q9_TETBL or I2H333_TETBL or I2H4Q9_TETBL or I2GZZ6_TETBL.
- 3-methylbutanal + H+ + NADPH -> isoamylol + NADP(+) in the cytoplasm. aldehyde dehydrogenase (isoamyl alcohol, NADP) (EC 1.1.1.2), encoded by I2GWF4_TETBL or I2GVC0_TETBL.
- 3-methylbutanal + H+ + NADH -> pmet_r_0179 in the cytoplasm. aldehyde dehydrogenase (isoamyl alcohol, NAD) (arm), encoded by I2H4U6_TETBL or I2H8S2_TETBL or I2H4U6_TETBL or I2H3Z8_TETBL.
- 8.0515e-06 prot_I2H4U6 + pmet_r_0179 -> isoamylol + NAD in the cytoplasm. aldehyde dehydrogenase (isoamyl alcohol, NAD) (No1), encoded by I2H4U6_TETBL.
- 8.0515e-06 prot_I2H8S2 + pmet_r_0179 -> isoamylol + NAD in the cytoplasm. aldehyde dehydrogenase (isoamyl alcohol, NAD) (No2), encoded by I2H8S2_TETBL.
- 8.0515e-06 prot_I2H3Z8 + pmet_r_0179 -> isoamylol + NAD in the cytoplasm. aldehyde dehydrogenase (isoamyl alcohol, NAD) (No3), encoded by I2H4U6_TETBL.
- acetaldehyde + H+ + NADH -> ethanol + NAD in the mitochondrion. mitochondrial alcohol dehydrogenase (EC 1.1.1.1), encoded by I2H4U6_TETBL or I2H8S2_TETBL or I2H4U6_TETBL.
- 2-methylbutanal + H+ + NADH -> 2-methylbutanol + NAD in the mitochondrion. aldehyde dehydrogenase (2-methylbutanol, NAD) (EC 1.1.1.1), encoded by I2H4U6_TETBL or I2H8S2_TETBL or I2H4U6_TETBL.
- H+ + NADH + phenylacetaldehyde -> 2-phenylethanol + NAD in the mitochondrion. aldehyde dehydrogenase (2-phenylethanol, NAD) (EC 1.1.1.1), encoded by I2H4U6_TETBL or I2H8S2_TETBL or I2H4U6_TETBL.
- H+ + NADPH + phenylacetaldehyde -> 2-phenylethanol + NADP(+) in the cytoplasm. aldehyde dehydrogenase (2-phenylethanol, NADP) (EC 1.1.1.2), encoded by I2GWF4_TETBL or I2GVC0_TETBL.
- 3-aminopropanal + H2O + NAD -> beta-alanine + 2 H+ + NADH in the cytoplasm. aldehyde dehydrogenase (3-aminopropanal, NAD) (EC 1.2.1.3), encoded by I2H8M2_TETBL.
- acetaldehyde + H2O + NAD -> acetate + 2 H+ + NADH in the mitochondrion. aldehyde dehydrogenase (acetylaldehyde, NAD) (EC 1.2.1.5), encoded by I2H5S2_TETBL.
- acetate + ATP + CoA -> pmet_r_0113 in the mitochondrion. acetyl-CoA synthetase (arm), encoded by I2H7P1_TETBL or I2H431_TETBL.
- 4.1708e-06 prot_I2H7P1 [cytoplasm] + pmet_r_0113 [mitochondrion] -> acetyl-CoA [mitochondrion] + AMP [mitochondrion] + diphosphate [mitochondrion]. acetyl-CoA synthetase (No1), encoded by I2H7P1_TETBL.
- 4.1708e-06 prot_I2H431 [cytoplasm] + pmet_r_0113 [mitochondrion] -> acetyl-CoA [mitochondrion] + AMP [mitochondrion] + diphosphate [mitochondrion]. acetyl-CoA synthetase (No2), encoded by I2H431_TETBL.
- acetaldehyde + H2O + NADP(+) -> acetate + 2 H+ + NADPH in the mitochondrion. aldehyde dehydrogenase (acetylaldehyde, NADP) (EC 1.2.1.5), encoded by I2H5S2_TETBL.
- H2O + indol-3-ylacetaldehyde + NAD -> 2 H+ + indole-3-acetate + NADH in the mitochondrion. aldehyde dehydrogenase (indole-3-acetaldehyde, NAD) (EC 1.2.1.5), encoded by I2H5S2_TETBL.
- H2O + indol-3-ylacetaldehyde + NADP(+) -> 2 H+ + indole-3-acetate + NADPH in the mitochondrion. aldehyde dehydrogenase (indole-3-acetaldehyde, NADP) (EC 1.2.1.5), encoded by I2H5S2_TETBL.
- 3-methylbutanal + H+ + NADH -> isoamylol + NAD in the mitochondrion. aldehyde dehydrogenase (isoamyl alcohol, NAD) (EC 1.1.1.1), encoded by I2H4U6_TETBL or I2H8S2_TETBL or I2H4U6_TETBL.
- H+ + isobutyraldehyde + NADH -> isobutanol + NAD in the mitochondrion. aldehyde dehydrogenase (isobutyl alcohol, NAD) (EC 1.1.1.1), encoded by I2H4U6_TETBL or I2H8S2_TETBL or I2H4U6_TETBL.
- H+ + indol-3-ylacetaldehyde + NADH -> NAD + tryptophol in the mitochondrion. aldehyde dehydrogenase (tryptophol, NAD) (EC 1.1.1.1), encoded by I2H4U6_TETBL or I2H8S2_TETBL or I2H4U6_TETBL.
- 4-aminobutanal + H2O + NAD -> gamma-aminobutyrate + 2 H+ + NADH in the mitochondrion. Aminobutyraldehyde dehydrogenase (EC 1.2.1.5), encoded by I2H5S2_TETBL.
- H+ + indole-3-pyruvate -> CO2 + indol-3-ylacetaldehyde in the cytoplasm. indole-3-pyruvate decarboxylase (EC 4.1.1.-, 4.1.1.1, 4.1.1.43, 4.1.1.74), encoded by I2H4Q9_TETBL or I2H4Q9_TETBL or I2H333_TETBL or I2H4Q9_TETBL or I2GZZ6_TETBL.
- H+ + indol-3-ylacetaldehyde + NADH -> pmet_r_0186 in the cytoplasm. aldehyde dehydrogenase (tryptophol, NAD) (arm), encoded by I2H4U6_TETBL or I2H8S2_TETBL or I2H4U6_TETBL or I2H3Z8_TETBL.
- 8.0515e-06 prot_I2H4U6 + pmet_r_0186 -> NAD + tryptophol in the cytoplasm. aldehyde dehydrogenase (tryptophol, NAD) (No1), encoded by I2H4U6_TETBL.
- 8.0515e-06 prot_I2H8S2 + pmet_r_0186 -> NAD + tryptophol in the cytoplasm. aldehyde dehydrogenase (tryptophol, NAD) (No2), encoded by I2H8S2_TETBL.
- 8.0515e-06 prot_I2H3Z8 + pmet_r_0186 -> NAD + tryptophol in the cytoplasm. aldehyde dehydrogenase (tryptophol, NAD) (No3), encoded by I2H4U6_TETBL.
- ATP + oxaloacetate -> ADP + CO2 + phosphoenolpyruvate in the cytoplasm. phosphoenolpyruvate carboxykinase (EC 4.1.1.49), encoded by I2H4C5_TETBL.
- H2O + phosphoenolpyruvate -> 2-phospho-D-glyceric acid in the cytoplasm. enolase (reversible) (EC 4.2.1.11), encoded by I2H4A9_TETBL or I2H256_TETBL.
- 2-phospho-D-glyceric acid -> H2O + phosphoenolpyruvate in the cytoplasm. enolase (EC 4.2.1.11), encoded by I2H4A9_TETBL or I2H256_TETBL.
- ADP + H+ + phosphoenolpyruvate + 1.1973e-06 prot_I2GVU3 -> ATP + pyruvate in the cytoplasm. pyruvate kinase (No1), encoded by I2GVU3_TETBL.
- H+ + pyruvate -> acetaldehyde + CO2 in the cytoplasm. pyruvate decarboxylase (EC 4.1.1.-, 4.1.1.1, 4.1.1.43, 4.1.1.74), encoded by I2H4Q9_TETBL or I2H4Q9_TETBL or I2H333_TETBL or I2H4Q9_TETBL or I2GZZ6_TETBL.
- 2 acetaldehyde -> (R)-acetoin in the cytoplasm. acetaldehyde condensation (EC 4.1.1.-, 4.1.1.1, 4.1.1.43, 4.1.1.74), encoded by I2H4Q9_TETBL or I2H4Q9_TETBL or I2H333_TETBL or I2H4Q9_TETBL or I2GZZ6_TETBL.
- acetaldehyde + H+ + pyruvate -> (R)-acetoin + CO2 in the cytoplasm. pyruvate decarboxylase (acetoin-forming) (EC 4.1.1.-, 4.1.1.1, 4.1.1.43, 4.1.1.74), encoded by I2H4Q9_TETBL or I2H4Q9_TETBL or I2H333_TETBL or I2H4Q9_TETBL or I2GZZ6_TETBL.
- acetaldehyde + H+ + NADH -> ethanol + NAD in the cytoplasm. alcohol dehydrogenase, (acetaldehyde to ethanol) (EC 1.1.1.1), encoded by I2H4U6_TETBL or I2H8S2_TETBL or I2H4U6_TETBL.
- ethanol + NAD -> acetaldehyde + H+ + NADH in the cytoplasm. alcohol dehydrogenase (ethanol to acetaldehyde) (EC 1.1.1.1), encoded by I2H4U6_TETBL or I2H8S2_TETBL or I2H4U6_TETBL.
- acetaldehyde + H2O + NAD -> acetate + H+ + NADH in the cytoplasm. acetaldehyde dehydrogenase (EC 1.2.1.3), encoded by I2H8M2_TETBL or I2H5S2_TETBL.
- 2-phospho-D-glyceric acid -> pmet_r_0893_REV in the cytoplasm. phosphoglycerate mutase (reversible) (arm), encoded by I2H2L0_TETBL or I2H153_TETBL.
- 5.2411e-07 prot_I2H2L0 + pmet_r_0893_REV -> 3-phosphonato-D-glycerate(3-) in the cytoplasm. phosphoglycerate mutase (reversible) (No1), encoded by I2H2L0_TETBL.
- 3-phosphonato-D-glycerate(3-) -> pmet_r_0893 in the cytoplasm. phosphoglycerate mutase (arm), encoded by I2H2L0_TETBL or I2H153_TETBL.
- pmet_r_0893 + 5.2411e-07 prot_I2H2L0 -> 2-phospho-D-glyceric acid in the cytoplasm. phosphoglycerate mutase (No1), encoded by I2H2L0_TETBL.
- 5.2411e-07 prot_I2H153 + pmet_r_0893 -> 2-phospho-D-glyceric acid in the cytoplasm. phosphoglycerate mutase (No2), encoded by I2H153_TETBL.
- 3-phosphonato-D-glycerate(3-) + ATP + 7.8468e-07 prot_I2H3I0 -> 1,3-bisphospho-D-glycerate + ADP in the cytoplasm. phosphoglycerate kinase (reversible) (No1), encoded by I2H3I0_TETBL.
- 1,3-bisphospho-D-glycerate + 5.2411e-07 prot_I2H153 -> 2,3-bisphospho-D-glyceric acid + H+ in the cytoplasm. diphosphoglyceromutase (No1), encoded by I2H153_TETBL.
- 2,3-bisphospho-D-glyceric acid + H+ + 5.2411e-07 prot_I2H153 -> 1,3-bisphospho-D-glycerate in the cytoplasm. diphosphoglyceromutase (reversible) (No1), encoded by I2H153_TETBL.
- 1,3-bisphospho-D-glycerate + ADP + 2.8842e-07 prot_I2H3I0 -> 3-phosphonato-D-glycerate(3-) + ATP in the cytoplasm. phosphoglycerate kinase (No1), encoded by I2H3I0_TETBL.
- 1,3-bisphospho-D-glycerate + H+ + NADH + 3.7742e-06 prot_I2H827 -> glyceraldehyde 3-phosphate + NAD + phosphate in the cytoplasm. glyceraldehyde-3-phosphate dehydrogenase (reversible) (No1), encoded by I2H827_TETBL.
- glyceraldehyde 3-phosphate + NAD + phosphate + 9.5785e-06 prot_I2H827 -> 1,3-bisphospho-D-glycerate + H+ + NADH in the cytoplasm. glyceraldehyde-3-phosphate dehydrogenase (No1), encoded by I2H827_TETBL.
- dihydroxyacetone phosphate + glyceraldehyde 3-phosphate + 0.13889 prot_I2H850 -> D-fructose 1,6-bisphosphate in the cytoplasm. fructose-bisphosphate aldolase (reversible) (No1), encoded by I2H850_TETBL.
- D-fructose 1,6-bisphosphate + H2O -> D-fructose 6-phosphate + phosphate in the cytoplasm. fructose-bisphosphatase (EC 3.1.3.11), encoded by I2GWV2_TETBL.
- ATP + D-fructose 6-phosphate -> pmet_r_0886 in the cytoplasm. phosphofructokinase (arm), encoded by I2GZ51_TETBL or I2H6V8_TETBL.
- pmet_r_0886 + 7.7809e-07 prot_I2GZ51 -> ADP + D-fructose 1,6-bisphosphate + H+ in the cytoplasm. phosphofructokinase (No1), encoded by I2GZ51_TETBL.
- D-fructose 1,6-bisphosphate + 4.3066e-06 prot_I2H850 -> dihydroxyacetone phosphate + glyceraldehyde 3-phosphate in the cytoplasm. fructose-bisphosphate aldolase (No1), encoded by I2H850_TETBL.
- dihydroxyacetone phosphate + 5.5556e-07 prot_I2H910 -> glyceraldehyde 3-phosphate in the cytoplasm. triose-phosphate isomerase (No1), encoded by I2H910_TETBL.
- glyceraldehyde 3-phosphate + 1.6633e-08 prot_I2H910 -> dihydroxyacetone phosphate in the cytoplasm. triose-phosphate isomerase (reversible) (No1), encoded by I2H910_TETBL.
- D-glyceraldehyde + dihydroxyacetone phosphate + 0.13889 prot_I2H850 -> D-fructose 1-phosphate in the cytoplasm. D-fructose 1-phosphate D-glyceraldehyde-3-phosphate-lyase (reversible) (No1), encoded by I2H850_TETBL.
- D-fructose 1-phosphate + 4.5687e-05 prot_I2H850 -> D-glyceraldehyde + dihydroxyacetone phosphate in the cytoplasm. D-fructose 1-phosphate D-glyceraldehyde-3-phosphate-lyase (No1), encoded by I2H850_TETBL.
- D-erythrose 4-phosphate + dihydroxyacetone phosphate + 0.13889 prot_I2H850 -> sedoheptulose 1,7-bisphosphate in the cytoplasm. sedoheptulose 1,7-bisphosphate D-glyceraldehyde-3-phosphate-lyase (reversible) (No1), encoded by I2H850_TETBL.
- sedoheptulose 1,7-bisphosphate -> phosphate + sedoheptulose 7-phosphate in the cytoplasm. sedoheptulose bisphosphatase (EC 3.1.3.37), encoded by I2GZD7_TETBL.
- ATP + sedoheptulose 7-phosphate -> pmet_r_0887 in the cytoplasm. phosphofructokinase (s7p) (arm), encoded by I2GZ51_TETBL or I2H6V8_TETBL.
- 7.7809e-07 prot_I2GZ51 + pmet_r_0887 -> ADP + H+ + sedoheptulose 1,7-bisphosphate in the cytoplasm. phosphofructokinase (s7p) (No1), encoded by I2GZ51_TETBL.
- sedoheptulose 1,7-bisphosphate + 0.092593 prot_I2H850 -> D-erythrose 4-phosphate + dihydroxyacetone phosphate in the cytoplasm. sedoheptulose 1,7-bisphosphate D-glyceraldehyde-3-phosphate-lyase (No1), encoded by I2H850_TETBL.
- 7.7809e-07 prot_I2H6V8 + pmet_r_0887 -> ADP + H+ + sedoheptulose 1,7-bisphosphate in the cytoplasm. phosphofructokinase (s7p) (No2), encoded by I2H6V8_TETBL.
- pmet_r_0886 + 7.7809e-07 prot_I2H6V8 -> ADP + D-fructose 1,6-bisphosphate + H+ in the cytoplasm. phosphofructokinase (No2), encoded by I2H6V8_TETBL.
- D-fructose 6-phosphate + 4.2735e-07 prot_I2H8E4 -> D-glucose 6-phosphate in the cytoplasm. glucose-6-phosphate isomerase (reversible) (No1), encoded by I2H8E4_TETBL.
- D-glucose 6-phosphate -> D-glucose 1-phosphate in the cytoplasm. phosphoglucomutase (EC 5.4.2.2), encoded by I2H014_TETBL or I2H8U6_TETBL.
- D-glucose 1-phosphate -> D-glucose 6-phosphate in the cytoplasm. phosphoglucomutase (reversible) (EC 5.4.2.2), encoded by I2H014_TETBL or I2H8U6_TETBL.
- D-glucose 6-phosphate + 2.7778e-07 prot_I2H8E4 -> D-fructose 6-phosphate in the cytoplasm. glucose-6-phosphate isomerase (No1), encoded by I2H8E4_TETBL.
- 5.2411e-07 prot_I2H153 + pmet_r_0893_REV -> 3-phosphonato-D-glycerate(3-) in the cytoplasm. phosphoglycerate mutase (reversible) (No2), encoded by I2H153_TETBL.
- acetate + ATP + CoA -> pmet_r_0114 in the nucleus. acetyl-CoA synthetase nuclear (arm), encoded by I2H7P1_TETBL or I2H431_TETBL.
- 4.1708e-06 prot_I2H7P1 [cytoplasm] + pmet_r_0114 [nucleus] -> acetyl-CoA [nucleus] + AMP [nucleus] + diphosphate [nucleus]. acetyl-CoA synthetase nuclear (No1), encoded by I2H7P1_TETBL.
- 4.1708e-06 prot_I2H431 [cytoplasm] + pmet_r_0114 [nucleus] -> acetyl-CoA [nucleus] + AMP [nucleus] + diphosphate [nucleus]. acetyl-CoA synthetase nuclear (No2), encoded by I2H431_TETBL.
- H+ + NADH + phenylacetaldehyde -> pmet_r_0169 in the cytoplasm. aldehyde dehydrogenase (2-phenylethanol, NAD) (arm), encoded by I2H4U6_TETBL or I2H8S2_TETBL or I2H4U6_TETBL or I2H3Z8_TETBL.
- 8.0515e-06 prot_I2H4U6 + pmet_r_0169 -> 2-phenylethanol + NAD in the cytoplasm. aldehyde dehydrogenase (2-phenylethanol, NAD) (No1), encoded by I2H4U6_TETBL.
- 8.0515e-06 prot_I2H8S2 + pmet_r_0169 -> 2-phenylethanol + NAD in the cytoplasm. aldehyde dehydrogenase (2-phenylethanol, NAD) (No2), encoded by I2H8S2_TETBL.
- 8.0515e-06 prot_I2H3Z8 + pmet_r_0169 -> 2-phenylethanol + NAD in the cytoplasm. aldehyde dehydrogenase (2-phenylethanol, NAD) (No3), encoded by I2H4U6_TETBL.
- formaldehyde + glutathione + NAD + 3.1458e-06 prot_I2H3Z8 -> H+ + NADH + S-formylglutathione in the cytoplasm. formaldehyde dehydrogenase (No1), encoded by I2H3Z8_TETBL.
- L-glycine [mitochondrion] + NAD [mitochondrion] + THF [mitochondrion] + 3.0899e-07 prot_I2H308 [cytoplasm] + 3.0899e-07 prot_I2H426 [cytoplasm] + 3.0899e-07 prot_I2H6V4 [cytoplasm] + 3.0899e-07 prot_I2H784 [cytoplasm] -> 5,10-methylenetetrahydrofolate [mitochondrion] + ammonium [mitochondrion] + CO2 [mitochondrion] + NADH [mitochondrion]. glycine cleavage system (No1), encoded by I2H426_TETBL and I2H784_TETBL and I2H308_TETBL and I2H6V4_TETBL.
- ATP + D-fructose -> pmet_r_0533 in the cytoplasm. hexokinase (D-fructose:ATP) (arm), encoded by I2H3X2_TETBL or I2H9F5_TETBL or I2GZA4_TETBL.
- pmet_r_0533 + 4.9781e-06 prot_I2H3X2 -> ADP + D-fructose 6-phosphate + H+ in the cytoplasm. hexokinase (D-fructose:ATP) (No1), encoded by I2H3X2_TETBL.
- pmet_r_0533 + 4.9781e-06 prot_I2H9F5 -> ADP + D-fructose 6-phosphate + H+ in the cytoplasm. hexokinase (D-fructose:ATP) (No2), encoded by I2H9F5_TETBL.
- pmet_r_0533 + 4.9781e-06 prot_I2GZA4 -> ADP + D-fructose 6-phosphate + H+ in the cytoplasm. hexokinase (D-fructose:ATP) (No3), encoded by I2GZA4_TETBL.
- ATP + D-glucose -> pmet_r_0534 in the cytoplasm. hexokinase (D-glucose:ATP) (arm), encoded by I2GWP2_TETBL or I2H3X2_TETBL or I2H9F5_TETBL or I2GZA4_TETBL or I2GVZ6_TETBL.
- pmet_r_0534 + 4.9781e-06 prot_I2GWP2 -> ADP + D-glucose 6-phosphate + H+ in the cytoplasm. hexokinase (D-glucose:ATP) (No1), encoded by I2GWP2_TETBL.
- 4.9781e-06 prot_I2H3X2 + pmet_r_0534 -> ADP + D-glucose 6-phosphate + H+ in the cytoplasm. hexokinase (D-glucose:ATP) (No2), encoded by I2H3X2_TETBL.
- 4.9781e-06 prot_I2H9F5 + pmet_r_0534 -> ADP + D-glucose 6-phosphate + H+ in the cytoplasm. hexokinase (D-glucose:ATP) (No3), encoded by I2H9F5_TETBL.
- 4.9781e-06 prot_I2GZA4 + pmet_r_0534 -> ADP + D-glucose 6-phosphate + H+ in the cytoplasm. hexokinase (D-glucose:ATP) (No4), encoded by I2GZA4_TETBL.
- pmet_r_0534 + 4.9781e-06 prot_I2GVZ6 -> ADP + D-glucose 6-phosphate + H+ in the cytoplasm. hexokinase (D-glucose:ATP) (No5), encoded by I2GVZ6_TETBL.
- ATP + D-mannose -> pmet_r_0535 in the cytoplasm. hexokinase (D-mannose:ATP) (arm), encoded by I2H3X2_TETBL or I2H9F5_TETBL or I2GZA4_TETBL.
- 4.9781e-06 prot_I2H3X2 + pmet_r_0535 -> ADP + D-mannose 6-phosphate + H+ in the cytoplasm. hexokinase (D-mannose:ATP) (No1), encoded by I2H3X2_TETBL.
- 4.9781e-06 prot_I2H9F5 + pmet_r_0535 -> ADP + D-mannose 6-phosphate + H+ in the cytoplasm. hexokinase (D-mannose:ATP) (No2), encoded by I2H9F5_TETBL.
- 4.9781e-06 prot_I2GZA4 + pmet_r_0535 -> ADP + D-mannose 6-phosphate + H+ in the cytoplasm. hexokinase (D-mannose:ATP) (No3), encoded by I2GZA4_TETBL.
- CoA [mitochondrion] + NAD [mitochondrion] + pyruvate [mitochondrion] + 3.9739e-06 prot_I2H308 [cytoplasm] + 3.9739e-06 prot_I2GXC8 [cytoplasm] + 3.9739e-06 prot_I2GZN5 [cytoplasm] + 3.9739e-06 prot_I2H6C2 [cytoplasm] + 3.9739e-06 prot_I2H752 [cytoplasm] -> acetyl-CoA [mitochondrion] + CO2 [mitochondrion] + NADH [mitochondrion]. pyruvate dehydrogenase (No1), encoded by I2GXC8_TETBL and I2H6C2_TETBL and I2H308_TETBL and I2GZN5_TETBL and I2H752_TETBL.
- 5,10-methenyl-THF [mitochondrion] + H2O [mitochondrion] + 3.0899e-07 prot_I2H308 [cytoplasm] + 3.0899e-07 prot_I2H426 [cytoplasm] + 3.0899e-07 prot_I2H6V4 [cytoplasm] + 3.0899e-07 prot_I2H784 [cytoplasm] -> 5-formyltetrahydrofolic acid [mitochondrion] + H+ [mitochondrion]. tetrahydrofolate aminomethyltransferase (No1), encoded by I2H426_TETBL and I2H784_TETBL and I2H308_TETBL and I2H6V4_TETBL.
- alpha-D-ribose 1-phosphate(2-) -> ribose-5-phosphate in the cytoplasm. phosphopentomutase (EC 5.4.2.2, 5.4.2.7), encoded by I2H014_TETBL or I2H8U6_TETBL or I2GYG4_TETBL.
- ribose-5-phosphate -> alpha-D-ribose 1-phosphate(2-) in the cytoplasm. phosphopentomutase (reversible) (EC 5.4.2.2, 5.4.2.7), encoded by I2H014_TETBL or I2H8U6_TETBL or I2GYG4_TETBL.
- UDP-D-glucose -> UDP-D-galactose in the cytoplasm. UDPglucose 4-epimerase (EC 5.1.3.2, 5.1.3.3), encoded by I2H8Y0_TETBL.
- UDP-D-galactose -> UDP-D-glucose in the cytoplasm. UDPglucose 4-epimerase (reversible) (EC 5.1.3.2, 5.1.3.3), encoded by I2H8Y0_TETBL.
- H+ [mitochondrion] + L-glycine [mitochondrion] + lipoamide [mitochondrion] + 4.2801e-07 prot_I2H308 [cytoplasm] + 4.2801e-07 prot_I2H426 [cytoplasm] + 4.2801e-07 prot_I2H6V4 [cytoplasm] + 4.2801e-07 prot_I2H784 [cytoplasm] -> CO2 [mitochondrion] + S(8)-aminomethyldihydrolipoamide [mitochondrion]. glycine-cleavage complex (lipoamide) (No1), encoded by I2H426_TETBL and I2H784_TETBL and I2H308_TETBL and I2H6V4_TETBL.
- S(8)-aminomethyldihydrolipoamide [mitochondrion] + THF [mitochondrion] + 3.0899e-07 prot_I2H308 [cytoplasm] + 3.0899e-07 prot_I2H426 [cytoplasm] + 3.0899e-07 prot_I2H6V4 [cytoplasm] + 3.0899e-07 prot_I2H784 [cytoplasm] -> 5,10-methylenetetrahydrofolate [mitochondrion] + ammonium [mitochondrion] + dihydrolipoamide [mitochondrion]. glycine-cleavage system (lipoamide) (No1), encoded by I2H426_TETBL and I2H784_TETBL and I2H308_TETBL and I2H6V4_TETBL.
- dihydrolipoamide + NAD -> pmet_r_0505 in the mitochondrion. glycine-cleavage complex (lipoamide) (arm), encoded by (I2H426_TETBL and I2H784_TETBL and I2H308_TETBL and I2H6V4_TETBL) or (I2H7R0_TETBL and I2H308_TETBL and I2H4X9_TETBL).
- 3.0899e-07 prot_I2H308 [cytoplasm] + 3.0899e-07 prot_I2H426 [cytoplasm] + 3.0899e-07 prot_I2H6V4 [cytoplasm] + 3.0899e-07 prot_I2H784 [cytoplasm] + pmet_r_0505 [mitochondrion] -> H+ [mitochondrion] + lipoamide [mitochondrion] + NADH [mitochondrion]. glycine-cleavage complex (lipoamide) (No1), encoded by I2H426_TETBL and I2H784_TETBL and I2H308_TETBL and I2H6V4_TETBL.
- 2-oxoglutarate [mitochondrion] + H+ [mitochondrion] + lipoamide [mitochondrion] + 4.2801e-07 prot_I2H308 [cytoplasm] + 4.2801e-07 prot_I2H4X9 [cytoplasm] + 4.2801e-07 prot_I2H7R0 [cytoplasm] -> CO2 [mitochondrion] + S(8)-succinyldihydrolipoamide [mitochondrion]. oxoglutarate dehydrogenase (lipoamide) (No1), encoded by I2H7R0_TETBL and I2H308_TETBL and I2H4X9_TETBL.
- CoA [mitochondrion] + S(8)-succinyldihydrolipoamide [mitochondrion] + 3.0899e-07 prot_I2H308 [cytoplasm] + 3.0899e-07 prot_I2H4X9 [cytoplasm] + 3.0899e-07 prot_I2H7R0 [cytoplasm] -> dihydrolipoamide [mitochondrion] + succinyl-CoA [mitochondrion]. oxoglutarate dehydrogenase (dihydrolipoamide S-succinyltransferase) (No1), encoded by I2H7R0_TETBL and I2H308_TETBL and I2H4X9_TETBL.
- 3.0899e-07 prot_I2H308 [cytoplasm] + pmet_r_0505 [mitochondrion] + 3.0899e-07 prot_I2H4X9 [cytoplasm] + 3.0899e-07 prot_I2H7R0 [cytoplasm] -> H+ [mitochondrion] + lipoamide [mitochondrion] + NADH [mitochondrion]. glycine-cleavage complex (lipoamide) (No2), encoded by I2H7R0_TETBL and I2H308_TETBL and I2H4X9_TETBL.
- H+ [mitochondrion] + L-glycine [mitochondrion] + lipoylprotein [mitochondrion] + 3.0899e-07 prot_I2H308 [cytoplasm] + 3.0899e-07 prot_I2H426 [cytoplasm] + 3.0899e-07 prot_I2H6V4 [cytoplasm] + 3.0899e-07 prot_I2H784 [cytoplasm] -> CO2 [mitochondrion] + S(8)-aminomethyldihydrolipoylprotein [mitochondrion]. glycine-cleavage complex (lipoylprotein) (No1), encoded by I2H426_TETBL and I2H784_TETBL and I2H308_TETBL and I2H6V4_TETBL.
- S(8)-aminomethyldihydrolipoylprotein [mitochondrion] + THF [mitochondrion] + 3.0899e-07 prot_I2H308 [cytoplasm] + 3.0899e-07 prot_I2H426 [cytoplasm] + 3.0899e-07 prot_I2H6V4 [cytoplasm] + 3.0899e-07 prot_I2H784 [cytoplasm] -> 5,10-methylenetetrahydrofolate [mitochondrion] + ammonium [mitochondrion] + dihydrolipoylprotein [mitochondrion]. glycine-cleavage complex (lipoylprotein) (No1), encoded by I2H426_TETBL and I2H784_TETBL and I2H308_TETBL and I2H6V4_TETBL.
- dihydrolipoylprotein [mitochondrion] + NAD [mitochondrion] + 3.0899e-07 prot_I2H308 [cytoplasm] + 3.0899e-07 prot_I2H426 [cytoplasm] + 3.0899e-07 prot_I2H6V4 [cytoplasm] + 3.0899e-07 prot_I2H784 [cytoplasm] -> H+ [mitochondrion] + lipoylprotein [mitochondrion] + NADH [mitochondrion]. glycine-cleavage complex (lipoylprotein) (No1), encoded by I2H426_TETBL and I2H784_TETBL and I2H308_TETBL and I2H6V4_TETBL.

Genes: I2H4Q9_TETBL, I2H333_TETBL, I2GZZ6_TETBL, I2H4U6_TETBL, I2H8S2_TETBL, I2GWE1_TETBL, I2GVD0_TETBL, I2GWF4_TETBL, I2GVC0_TETBL, I2H8M2_TETBL, I2H5S2_TETBL, I2H4A9_TETBL, I2H256_TETBL, I2GWV2_TETBL, I2H4C5_TETBL, I2H014_TETBL, I2H8U6_TETBL, I2GYG4_TETBL, I2H8Y0_TETBL, I2GZD7_TETBL, I2H7P1_TETBL, I2H431_TETBL, I2H3Z8_TETBL, I2H850_TETBL, I2H153_TETBL, I2H8E4_TETBL, I2H827_TETBL, I2H426_TETBL, I2H784_TETBL, I2H308_TETBL, I2H6V4_TETBL, I2H7R0_TETBL, I2H4X9_TETBL, I2H3X2_TETBL, I2H9F5_TETBL, I2GZA4_TETBL, I2GWP2_TETBL, I2GVZ6_TETBL, I2GZ51_TETBL, I2H6V8_TETBL, I2H3I0_TETBL, I2H2L0_TETBL, I2GXC8_TETBL, I2H6C2_TETBL, I2GZN5_TETBL, I2H752_TETBL, I2GVU3_TETBL, I2H910_TETBL